(R)-pantothenate biosynthesis in Golovinomyces cichoracearum

Class: Cofactor biosynthesis. Proteins placed by automatic annotation (unreviewed entries).

Sub-pathway: (R)-pantoate from 3-methyl-2-oxobutanoate
Step 1 of 2: 3-methyl-2-oxobutanoate hydroxymethyltransferase (EC 2.1.2.11). Genes: GcM3_030032 (A0A420J507)
  (6R)-5,10-methylene-5,6,7,8-tetrahydrofolate + 3-methyl-2-oxobutanoate + H2O = 2-dehydropantoate + (6S)-5,6,7,8-tetrahydrofolate [RHEA:11824]

Sub-pathway: (R)-pantothenate from (R)-pantoate and beta-alanine
Step 1 of 1: pantoate--beta-alanine ligase (AMP-forming) (EC 6.3.2.1). Genes: GcM3_090019 (A0A420II43)
  (R)-pantoate + beta-alanine + ATP = (R)-pantothenate + AMP + diphosphate + H(+) [RHEA:10912]
